Reactions with no subsystem in Naumovozyma castellii (part 5 of 19)
Subsystem of ecModel_batch_improved (Yeast-Species-GEMs, ec_Naumovozyma_castellii_GEM), a genome-scale metabolic model of Naumovozyma castellii. It holds 3468 reactions and 634 genes.

- mannosylinositol phosphorylceramide D (C26) [Golgi] + 1-phosphatidyl-1D-myo-inositol (1-18:0, 2-18:1) [Golgi membrane] -> inositol phosphomannosylinositol phosphoceramide D (C26) [Golgi] + diglyceride (1-18:0, 2-18:1) [Golgi membrane]. inositolphosphotransferase (PI (1-18:0, 2-18:1) MIPC-D (C26)) (EC 2.-.-.-), encoded by G0VAI2_NAUCC.
- mannosylinositol phosphorylceramide D (C26) [Golgi] + 1-phosphatidyl-1D-myo-inositol (1-18:1, 2-18:1) [Golgi membrane] -> inositol phosphomannosylinositol phosphoceramide D (C26) [Golgi] + diglyceride (1-18:1, 2-18:1) [Golgi membrane]. inositolphosphotransferase (PI (1-18:1, 2-18:1) MIPC-D (C26)) (EC 2.-.-.-), encoded by G0VAI2_NAUCC.
- mannosylinositol phosphorylceramide D (C26) [Golgi] -> 1.13246 mannosylinositol phosphorylceramide backbone [Golgi] + 0.284483 C18:0 chain [cytoplasm] + 0.396698 C26:0 chain [cytoplasm]. mannosylinositol phosphorylceramide D (C26) [Golgi] SLIME rxn, no gene assigned. NOTES: pseudo-reaction part of the SLIMEr formalism (PR #112); units in mg/gDWh
- mannosylinositol phosphorylceramide D (C26) [Golgi] -> mannosylinositol phosphorylceramide D (C26) [endoplasmic reticulum]. MIPC transport, no gene assigned.
- mannosylinositol phosphorylceramide D (C26) [endoplasmic reticulum] -> mannosylinositol phosphorylceramide D (C26) [Golgi]. MIPC transport (reversible), no gene assigned.
- GDP-alpha-D-mannose [Golgi] -> GDP-alpha-D-mannose [cytoplasm]. GDP-alpha-D-mannose transport (reversible), encoded by G0VF47_NAUCC.
- GDP-alpha-D-mannose [cytoplasm] -> GDP-alpha-D-mannose [Golgi]. GDP-alpha-D-mannose transport, encoded by G0VF47_NAUCC.
- GMP [cytoplasm] + H+ [cytoplasm] -> H+ [extracellular] + GMP [extracellular]. GMP transport via proton symport (reversible), no gene assigned. NOTES: added after the Biolog update (PR #149); seed:rxn05471;GMP_P Source
- H+ [extracellular] + GMP [extracellular] -> GMP [cytoplasm] + H+ [cytoplasm]. GMP transport via proton symport, no gene assigned. NOTES: added after the Biolog update (PR #149); seed:rxn05471;GMP_P Source
- hydrogen peroxide + TRX1 -> 2 H2O + TRX1 disulphide in the nucleus. thioredoxin (EC 1.11.1.15), encoded by G0V745_NAUCC and G0VGE5_NAUCC.
- TRX1 disulphide [nucleus] -> TRX1 disulphide [cytoplasm]. TRX1 disulphide transport (reversible), no gene assigned. NOTES: added after Gapfilling (PR #185); MNXR104921
- TRX1 disulphide [cytoplasm] -> TRX1 disulphide [peroxisome]. oxidized thioredoxin transport, no gene assigned.
- TRX1 disulphide [peroxisome] -> TRX1 disulphide [cytoplasm]. oxidized thioredoxin transport (reversible), no gene assigned.
- TRX1 disulphide [cytoplasm] -> TRX1 disulphide [nucleus]. TRX1 disulphide transport, no gene assigned. NOTES: added after Gapfilling (PR #185); MNXR104921
- kynurenic acid -> quinaldic acid in the cytoplasm. spontaneous kynurenic acid to quinaldic acid, no gene assigned.
- 2-amino-3-carboxymuconate-6-semialdehyde -> H2O + quinolinate in the cytoplasm. spontaneous 2-amino-3-carboxymuconate-6-semialdehyde to quinolinate, no gene assigned.
- quinolinate [cytoplasm] -> quinolinate [mitochondrion]. quinolinate transport, no gene assigned.
- quinolinate [mitochondrion] -> quinolinate [cytoplasm]. quinolinate transport (reversible), no gene assigned.
- H2O + trans-dec-2-enoyl-CoA -> (R)-3-hydroxydecanoyl-CoA in the peroxisome. 2-enoyl-CoA hydratase (3-hydroxydecanoyl-CoA) (EC 1.1.1.n12, 4.2.1.119), encoded by G0V6F4_NAUCC.
- (R)-3-hydroxydecanoyl-CoA + NAD -> 3-oxodecanoyl-CoA + H+ + NADH in the peroxisome. 3-hydroxyacyl-CoA dehydrogenase (3-oxodecanoyl-CoA) (EC 1.1.1.n12, 4.2.1.119), encoded by G0V6F4_NAUCC.
- H2O + trans-dodec-2-enoyl-CoA -> (R)-3-hydroxylauroyl-CoA in the peroxisome. 2-enoyl-CoA hydratase (3-hydroxydodecanoyl-CoA) (EC 1.1.1.n12, 4.2.1.119), encoded by G0V6F4_NAUCC.
- (R)-3-hydroxylauroyl-CoA + NAD -> 3-oxolauroyl-CoA + H+ + NADH in the peroxisome. 3-hydroxyacyl-CoA dehydrogenase (3-oxododecanoyl-CoA) (EC 1.1.1.n12, 4.2.1.119), encoded by G0V6F4_NAUCC.
- H2O + trans-tetradec-2-enoyl-CoA -> (S)-3-hydroxytetradecanoyl-CoA in the peroxisome. 2-enoyl-CoA hydratase (3-hydroxytetradecanoyl-CoA) (EC 1.1.1.n12, 4.2.1.119), encoded by G0V6F4_NAUCC.
- (S)-3-hydroxytetradecanoyl-CoA + NAD -> 3-oxotetradecanoyl-CoA + H+ + NADH in the peroxisome. 3-hydroxyacyl-CoA dehydrogenase (3-oxotetradecanoyl-CoA) (EC 1.1.1.n12, 4.2.1.119), encoded by G0V6F4_NAUCC.
- H2O + hexadec-2-enoyl-CoA -> (S)-3-hydroxypalmitoyl-CoA in the peroxisome. 2-enoyl-CoA hydratase (3-hydroxyhexadecanoyl-CoA) (EC 1.1.1.n12, 4.2.1.119), encoded by G0V6F4_NAUCC.
- (S)-3-hydroxypalmitoyl-CoA + NAD -> 3-oxopalmitoyl-CoA + H+ + NADH in the peroxisome. 3-hydroxyacyl-CoA dehydrogenase (3-oxohexadecanoyl-CoA) (EC 1.1.1.n12, 4.2.1.119), encoded by G0V6F4_NAUCC.
- H2O + trans-octadec-2-enoyl-CoA -> 3-hydroxyoctadecanoyl-CoA in the peroxisome. 2-enoyl-CoA hydratase (3-hydroxyoctadecanoyl-CoA) (EC 1.1.1.n12, 4.2.1.119), encoded by G0V6F4_NAUCC.
- 3-hydroxyoctadecanoyl-CoA + NAD -> 3-oxooctadecanoyl-CoA + H+ + NADH in the peroxisome. 3-hydroxyacyl-CoA dehydrogenase (3-oxooctadecanoyl-CoA) (EC 1.1.1.n12, 4.2.1.119), encoded by G0V6F4_NAUCC.
- H2O + trans-hexacos-2-enoyl-CoA -> (S)-3-hydroxyhexacosanoyl-CoA in the peroxisome. 2-enoyl-CoA hydratase (3-hydroxyhexacosanoyl-CoA) (EC 1.1.1.n12, 4.2.1.119), encoded by G0V6F4_NAUCC.
- (S)-3-hydroxyhexacosanoyl-CoA + NAD -> 3-oxohexacosanoyl-CoA + H+ + NADH in the peroxisome. 3-hydroxyacyl-CoA dehydrogenase (3-oxohexacosanoyl-CoA) (EC 1.1.1.n12, 4.2.1.119), encoded by G0V6F4_NAUCC.
- H2O + but-2-enoyl-CoA -> (R)-3-hydroxybutanoyl-CoA in the peroxisome. 2-enoyl-CoA hydratase (3-hydroxybutanoyl-CoA) (EC 1.1.1.n12, 4.2.1.119), encoded by G0V6F4_NAUCC.
- NAD + (R)-3-hydroxybutanoyl-CoA -> H+ + NADH + acetoacetyl-CoA in the peroxisome. 3-hydroxyacyl-CoA dehydrogenase (3-oxobutanoyl-CoA) (EC 1.1.1.n12, 4.2.1.119), encoded by G0V6F4_NAUCC.
- H2O + trans-hex-2-enoyl-CoA -> (R)-3-hydroxyhexanoyl-CoA in the peroxisome. 2-enoyl-CoA hydratase (3-hydroxyhexanoyl-CoA) (EC 1.1.1.n12, 4.2.1.119), encoded by G0V6F4_NAUCC.
- NAD + (R)-3-hydroxyhexanoyl-CoA -> H+ + NADH + 3-oxohexanoyl-CoA in the peroxisome. 3-hydroxyacyl-CoA dehydrogenase (3-oxohexanoyl-CoA) (EC 1.1.1.n12, 4.2.1.119), encoded by G0V6F4_NAUCC.
- H2O + trans-oct-2-enoyl-CoA -> (R)-3-hydroxyoctanoyl-CoA in the peroxisome. 2-enoyl-CoA hydratase (3-hydroxyoctanoyl-CoA) (EC 1.1.1.n12, 4.2.1.119), encoded by G0V6F4_NAUCC.
- NAD + (R)-3-hydroxyoctanoyl-CoA -> H+ + NADH + 3-oxooctanoyl-CoA in the peroxisome. 3-hydroxyacyl-CoA dehydrogenase (3-oxooctanoyl-CoA) (EC 1.1.1.n12, 4.2.1.119), encoded by G0V6F4_NAUCC.
- H2O + trans-icos-2-enoyl-CoA -> (R)-3-hydroxyicosanoyl-CoA in the peroxisome. 2-enoyl-CoA hydratase (3-hydroxyicosanoyl-CoA) (EC 1.1.1.n12, 4.2.1.119), encoded by G0V6F4_NAUCC.
- NAD + (R)-3-hydroxyicosanoyl-CoA -> H+ + NADH + 3-oxoicosanoyl-CoA in the peroxisome. 3-hydroxyacyl-CoA dehydrogenase (3-oxoicosanoyl-CoA) (EC 1.1.1.n12, 4.2.1.119), encoded by G0V6F4_NAUCC.
- H2O + trans-docos-2-enoyl-CoA -> (R)-3-hydroxydocosanoyl-CoA in the peroxisome. 2-enoyl-CoA hydratase (3-hydroxydocosanoyl-CoA) (EC 1.1.1.n12, 4.2.1.119), encoded by G0V6F4_NAUCC.
- NAD + (R)-3-hydroxydocosanoyl-CoA -> H+ + NADH + 3-oxodocosanoyl-CoA in the peroxisome. 3-hydroxyacyl-CoA dehydrogenase (3-oxodocosanoyl-CoA) (EC 1.1.1.n12, 4.2.1.119), encoded by G0V6F4_NAUCC.
- H2O + trans-tetracos-2-enoyl-CoA -> (R)-3-hydroxytetracosanoyl-CoA in the peroxisome. 2-enoyl-CoA hydratase (3-hydroxytetracosanoyl-CoA) (EC 1.1.1.n12, 4.2.1.119), encoded by G0V6F4_NAUCC.
- NAD + (R)-3-hydroxytetracosanoyl-CoA -> H+ + NADH + 3-oxotetracosanoyl-CoA in the peroxisome. 3-hydroxyacyl-CoA dehydrogenase (3-oxotetracosanoyl-CoA) (EC 1.1.1.n12, 4.2.1.119), encoded by G0V6F4_NAUCC.
- H2O + trans-2,cis-9-hexadecadienoyl-CoA -> (R)-3-hydroxy-cis-hexadec-9-enoyl-CoA in the peroxisome. 2-enoyl-CoA hydratase (3-hydroxy-cis-hexadec-9-enoyl-CoA) (EC 1.1.1.n12, 4.2.1.119), encoded by G0V6F4_NAUCC.
- NAD + (R)-3-hydroxy-cis-hexadec-9-enoyl-CoA -> H+ + NADH + 3-oxo-cis-hexadec-9-enoyl-CoA in the peroxisome. 3-hydroxyacyl-CoA dehydrogenase (3-oxo-cis-hexadec-9-enoyl-CoA) (EC 1.1.1.n12, 4.2.1.119), encoded by G0V6F4_NAUCC.
- H2O + trans-2,cis-7-tetradecadienoyl-CoA -> (R)-3-hydroxy-cis-tetradec-7-enoyl-CoA in the peroxisome. 2-enoyl-CoA hydratase (3-hydroxy-cis-tetradec-7-enoyl-CoA) (EC 1.1.1.n12, 4.2.1.119), encoded by G0V6F4_NAUCC.
- NAD + (R)-3-hydroxy-cis-tetradec-7-enoyl-CoA -> H+ + NADH + 3-oxo-cis-tetradec-7-enoyl-CoA in the peroxisome. 3-hydroxyacyl-CoA dehydrogenase (3-oxo-cis-tetradec-7-enoyl-CoA) (EC 1.1.1.n12, 4.2.1.119), encoded by G0V6F4_NAUCC.
- H2O + trans-2,cis-5-dodecadienoyl-CoA -> (R)-3-hydroxy-cis-dodec-5-enoyl-CoA in the peroxisome. 2-enoyl-CoA hydratase (3-hydroxy-cis-dodec-5-enoyl-CoA) (EC 1.1.1.n12, 4.2.1.119), encoded by G0V6F4_NAUCC.
- NAD + (R)-3-hydroxy-cis-dodec-5-enoyl-CoA -> H+ + NADH + 3-oxo-cis-dodec-5-enoyl-CoA in the peroxisome. 3-hydroxyacyl-CoA dehydrogenase (3-oxo-cis-dodec-5-enoyl-CoA) (EC 1.1.1.n12, 4.2.1.119), encoded by G0V6F4_NAUCC.
- H2O + trans-2,cis-9-octadecadienoyl-CoA -> (R)-3-hydroxy-cis-octadec-9-enoyl-CoA in the peroxisome. 2-enoyl-CoA hydratase (3-hydroxy-cis-octadec-9-enoyl-CoA) (EC 1.1.1.n12, 4.2.1.119), encoded by G0V6F4_NAUCC.
- NAD + (R)-3-hydroxy-cis-octadec-9-enoyl-CoA -> H+ + NADH + 3-oxo-cis-octadec-9-enoyl-CoA in the peroxisome. 3-hydroxyacyl-CoA dehydrogenase (3-oxo-cis-octadec-9-enoyl-CoA) (EC 1.1.1.n12, 4.2.1.119), encoded by G0V6F4_NAUCC.
- H2O + trans-2,cis-7-hexadecadienoyl-CoA -> (R)-3-hydroxy-cis-hexadec-7-enoyl-CoA in the peroxisome. 2-enoyl-CoA hydratase (3-hydroxy-cis-hexadec-7-enoyl-CoA) (EC 1.1.1.n12, 4.2.1.119), encoded by G0V6F4_NAUCC.
- NAD + (R)-3-hydroxy-cis-hexadec-7-enoyl-CoA -> H+ + NADH + 3-oxo-cis-hexadec-7-enoyl-CoA in the peroxisome. 3-hydroxyacyl-CoA dehydrogenase (3-oxo-cis-hexadec-7-enoyl-CoA) (EC 1.1.1.n12, 4.2.1.119), encoded by G0V6F4_NAUCC.
- H2O + trans-2,cis-5-tetradecadienoyl-CoA -> (R)-3-hydroxy-cis-tetradec-5-enoyl-CoA in the peroxisome. 2-enoyl-CoA hydratase (3-hydroxy-cis-tetradec-5-enoyl-CoA) (EC 1.1.1.n12, 4.2.1.119), encoded by G0V6F4_NAUCC.
- NAD + (R)-3-hydroxy-cis-tetradec-5-enoyl-CoA -> H+ + NADH + 3-oxo-cis-tetradec-5-enoyl-CoA in the peroxisome. 3-hydroxyacyl-CoA dehydrogenase (3-oxo-cis-tetradec-5-enoyl-CoA) (EC 1.1.1.n12, 4.2.1.119), encoded by G0V6F4_NAUCC.
- H2O + 1-acyl-sn-glycerol 3-phosphate (16:0) -> phosphate + 1-monoglyceride (16:0) in the Golgi membrane. lysoPA phosphatase (16:0), Golgi membrane (EC 3.1.3.-, 3.1.3.4), encoded by G0V568_NAUCC.
- H2O + 1-acyl-sn-glycerol 3-phosphate (16:1) -> phosphate + 1-monoglyceride (16:1) in the Golgi membrane. lysoPA phosphatase (16:1), Golgi membrane (EC 3.1.3.-, 3.1.3.4), encoded by G0V568_NAUCC.
- H2O + 1-acyl-sn-glycerol 3-phosphate (18:0) -> phosphate + 1-monoglyceride (18:0) in the Golgi membrane. lysoPA phosphatase (18:0), Golgi membrane (EC 3.1.3.-, 3.1.3.4), encoded by G0V568_NAUCC.
- H2O + 1-acyl-sn-glycerol 3-phosphate (18:1) -> phosphate + 1-monoglyceride (18:1) in the Golgi membrane. lysoPA phosphatase (18:1), Golgi membrane (EC 3.1.3.-, 3.1.3.4), encoded by G0V568_NAUCC.
- ATP [cytoplasm] + H2O [cytoplasm] + taurocholic acid [cytoplasm] -> ADP [cytoplasm] + H+ [cytoplasm] + phosphate [cytoplasm] + taurocholic acid [vacuole]. taurcholate via ABC system, encoded by G0VG66_NAUCC or NCAS0J00160 or G0VDM1_NAUCC or G0VBV5_NAUCC.
- gamma-aminobutyrate [extracellular] + H+ [extracellular] -> gamma-aminobutyrate [cytoplasm] + H+ [cytoplasm]. 4-aminobutyrate transport, encoded by G0VDV2_NAUCC or G0VFM9_NAUCC.
- 5-aminolevulinate [extracellular] + H+ [extracellular] -> 5-aminolevulinate [cytoplasm] + H+ [cytoplasm]. 5-aminolevulinate transport, encoded by G0VDV2_NAUCC.
- 5-aminolevulinate [cytoplasm] -> 5-aminolevulinate [mitochondrion]. 5-aminolevulinate transport, no gene assigned.
- 5-aminolevulinate [mitochondrion] -> 5-aminolevulinate [cytoplasm]. 5-aminolevulinate transport (reversible), no gene assigned.
- adenine [extracellular] + H+ [extracellular] -> adenine [cytoplasm] + H+ [cytoplasm]. adenine transport, encoded by G0V9M2_NAUCC or NCAS0E03170 or NCAS0E03260 or NCAS0E03260 or NCAS0E03200 or NCAS0A13470 or NCAS0E03160.
- adenine [cytoplasm] -> adenine [mitochondrion]. adenine transport, no gene assigned.
- adenine [mitochondrion] -> adenine [cytoplasm]. adenine transport (reversible), no gene assigned.
- adenosine [extracellular] + H+ [extracellular] -> adenosine [cytoplasm] + H+ [cytoplasm]. adenosine transport, encoded by G0VGM8_NAUCC.
- ADP [cytoplasm] + ATP [mitochondrion] -> ADP [mitochondrion] + ATP [cytoplasm]. ADP/ATP transporter, encoded by G0VJW9_NAUCC or G0VJW9_NAUCC or G0V7D1_NAUCC.
- ADP [peroxisome] + ATP [cytoplasm] + H+ [peroxisome] -> ADP [cytoplasm] + ATP [peroxisome] + H+ [cytoplasm]. ADP/ATP transporter, encoded by G0V8C8_NAUCC.
- allantoate [extracellular] -> allantoate [cytoplasm]. allantoate uniport, encoded by G0VHB5_NAUCC.
- allantoin [extracellular] -> allantoin [cytoplasm]. allantoin uniport, encoded by G0VET2_NAUCC or G0V996_NAUCC or G0V7Y1_NAUCC.
- ammonium [extracellular] -> ammonium [cytoplasm]. ammonia transport, encoded by G0V8E8_NAUCC or G0V8D6_NAUCC or G0VI62_NAUCC.
- AMP [peroxisome] + ATP [cytoplasm] + H+ [peroxisome] -> AMP [cytoplasm] + ATP [peroxisome] + H+ [cytoplasm]. AMP/ATP transporter, encoded by G0V8C8_NAUCC.
- biotin [extracellular] + H+ [extracellular] -> biotin [cytoplasm] + H+ [cytoplasm]. biotin uptake, encoded by G0VET7_NAUCC or G0V5P9_NAUCC.
- CoA [cytoplasm] -> CoA [mitochondrion]. coenzyme A transport, encoded by G0VGF7_NAUCC.
- cytidine [extracellular] + H+ [extracellular] -> cytidine [cytoplasm] + H+ [cytoplasm]. cytidine transport, encoded by G0VGM8_NAUCC.
- cytosine [extracellular] + H+ [extracellular] -> cytosine [cytoplasm] + H+ [cytoplasm]. cytosine transport, encoded by G0V9M2_NAUCC or NCAS0E03170 or NCAS0E03260 or NCAS0E03260 or NCAS0E03200 or NCAS0A13470 or NCAS0E03160.
- FADH2 [mitochondrion] -> FADH2 [cytoplasm]. fadH2 transport, encoded by G0V9X6_NAUCC.
- GDP [mitochondrion] + GTP [cytoplasm] + H+ [cytoplasm] -> GDP [cytoplasm] + GTP [mitochondrion] + H+ [mitochondrion]. GTP/GDP translocase, encoded by G0VCP6_NAUCC.
- H+ [extracellular] + myo-inositol [extracellular] -> H+ [cytoplasm] + myo-inositol [cytoplasm]. inositol transport, encoded by G0VK86_NAUCC or G0VK86_NAUCC.
- myo-inositol [cytoplasm] -> myo-inositol [endoplasmic reticulum membrane]. myo-inositol transport, cytoplasm-ER membrane, no gene assigned.
- myo-inositol [endoplasmic reticulum membrane] -> myo-inositol [cytoplasm]. myo-inositol transport, cytoplasm-ER membrane (reversible), no gene assigned.
- iron(2+) [extracellular] -> iron(2+) [cytoplasm]. iron (II) transport, encoded by G0V6J2_NAUCC or G0V7D0_NAUCC.
- H+ [vacuole] + L-cystine [vacuole] -> H+ [cytoplasm] + L-cystine [cytoplasm]. L-cystine transport, encoded by G0VEQ3_NAUCC.
- N,N'-diformyldityrosine [cytoplasm] -> N,N'-diformyldityrosine [extracellular]. N,N'-diformyldityrosine transport, encoded by G0VBF9_NAUCC.
- NAD [cytoplasm] -> NAD [mitochondrion]. NAD transport, encoded by G0V8S4_NAUCC.
- dAMP [mitochondrion] + NAD [cytoplasm] -> dAMP [cytoplasm] + NAD [mitochondrion]. NAD transport, encoded by G0V8S4_NAUCC.
- 0.0036 dAMP + 0.0024 dCMP + 0.0024 dGMP + 0.0036 dTMP -> DNA in the cytoplasm. DNA pseudoreaction, no gene assigned.
- ATP + dAMP + 1.1111e-05 prot_G0V922 -> ADP + dADP in the cytoplasm. deoxyadenylate kinase (No1), encoded by G0V922_NAUCC.
- dADP [cytoplasm] -> dADP [nucleus]. dADP transport, no gene assigned.
- dADP [nucleus] -> dADP [cytoplasm]. dADP transport (reversible), no gene assigned.
- dADP + H+ + H2O -> ammonium + dIDP in the cytoplasm. dADP deamination, no gene assigned.
- ADP + dADP + 3.5476e-07 prot_G0V922 -> ATP + dAMP in the cytoplasm. deoxyadenylate kinase (reversible) (No1), encoded by G0V922_NAUCC.
- AMP [mitochondrion] + NAD [cytoplasm] -> AMP [cytoplasm] + NAD [mitochondrion]. NAD transport, encoded by G0V8S4_NAUCC.
- dGMP [mitochondrion] + NAD [cytoplasm] -> dGMP [cytoplasm] + NAD [mitochondrion]. NAD transport, encoded by G0V8S4_NAUCC.
- H+ [cytoplasm] + ornithine [mitochondrion] -> H+ [mitochondrion] + ornithine [cytoplasm]. ornithine transport, encoded by G0VJ48_NAUCC or NCAS0A11860.
- H+ [cytoplasm] + ornithine [cytoplasm] -> H+ [extracellular] + ornithine [extracellular]. orntithine transport (reversible), encoded by G0V721_NAUCC or G0V7K2_NAUCC or G0V585_NAUCC or G0VJY7_NAUCC or G0V584_NAUCC or G0V566_NAUCC or G0VAE4_NAUCC or NCAS0B08580 or G0V828_NAUCC.
- H+ [extracellular] + ornithine [extracellular] -> H+ [cytoplasm] + ornithine [cytoplasm]. orntithine transport, encoded by G0V721_NAUCC or G0V7K2_NAUCC or G0V585_NAUCC or G0VJY7_NAUCC or G0V584_NAUCC or G0V566_NAUCC or G0VAE4_NAUCC or NCAS0B08580 or G0V828_NAUCC.
- H+ [extracellular] + phosphate [extracellular] -> H+ [cytoplasm] + phosphate [cytoplasm]. phosphate transport, encoded by G0VKE9_NAUCC or G0VAR1_NAUCC or G0V6C9_NAUCC or NCAS0C00270 or NCAS0C00270.
- H+ [cytoplasm] + phosphate [cytoplasm] -> H+ [mitochondrion] + phosphate [mitochondrion]. phosphate transport, encoded by G0VFW3_NAUCC or G0V8J8_NAUCC.
- H+ [extracellular] + S-adenosyl-L-methionine [extracellular] -> H+ [cytoplasm] + S-adenosyl-L-methionine [cytoplasm]. S-adenosyl-L-methionine transport, encoded by G0V721_NAUCC or G0V7K2_NAUCC or G0VJY7_NAUCC or G0V566_NAUCC or G0VAE4_NAUCC or NCAS0B08580 or G0V828_NAUCC.
- H+ [extracellular] + S-methyl-L-methionine [extracellular] -> H+ [cytoplasm] + S-methyl-L-methionine [cytoplasm]. S-methylmethionine permease, encoded by G0V721_NAUCC or G0V7K2_NAUCC or G0VJY7_NAUCC or G0V566_NAUCC or G0VAE4_NAUCC or NCAS0B08580 or G0V828_NAUCC.
- H+ [extracellular] + sodium [cytoplasm] -> H+ [cytoplasm] + sodium [extracellular]. sodium proton antiporter, encoded by G0VGJ8_NAUCC or G0VCU9_NAUCC.
- sulphate [extracellular] -> sulphate [cytoplasm]. sulfate uniport, encoded by G0V9H3_NAUCC.
- H+ [extracellular] + thiamine [extracellular] -> H+ [cytoplasm] + thiamine [cytoplasm]. thiamine transport, encoded by G0VCQ9_NAUCC.
- UDP-D-galactose [cytoplasm] -> UDP-D-galactose [Golgi]. UDPgalactose transport, encoded by G0VHW8_NAUCC.
- H+ [extracellular] + uracil [extracellular] -> H+ [cytoplasm] + uracil [cytoplasm]. uracil transport, encoded by G0VET2_NAUCC or G0V996_NAUCC or G0V7Y1_NAUCC.
- ribose-5-phosphate + uracil -> H2O + pseudouridine 5'-phosphate in the cytoplasm. yUMP synthetase (EC 5.4.99.-, 5.4.99.25, 5.4.99.44, 5.4.99.45), encoded by G0V9E7_NAUCC or G0V7V1_NAUCC or G0V5C7_NAUCC.
- H2O + pseudouridine 5'-phosphate -> ribose-5-phosphate + uracil in the cytoplasm. yUMP synthetase (reversible) (EC 5.4.99.-, 5.4.99.25, 5.4.99.44, 5.4.99.45), encoded by G0V9E7_NAUCC or G0V7V1_NAUCC or G0V5C7_NAUCC.
- H+ [extracellular] + uridine [extracellular] -> H+ [cytoplasm] + uridine [cytoplasm]. uridine transport, encoded by G0VET2_NAUCC or G0V996_NAUCC or G0V7Y1_NAUCC.
- FMN [mitochondrion] + H+ [cytoplasm] + UMP [mitochondrion] + UTP [cytoplasm] -> FMN [cytoplasm] + H+ [mitochondrion] + UMP [cytoplasm] + UTP [mitochondrion]. UTP transport, encoded by G0VBH2_NAUCC.
- 2 H+ [cytoplasm] + UMP [mitochondrion] + UTP [cytoplasm] -> 2 H+ [mitochondrion] + UMP [cytoplasm] + UTP [mitochondrion]. UTP/UMP antiport, encoded by G0VBH2_NAUCC.
- H2O [extracellular] -> H2O [cytoplasm]. water diffusion, encoded by G0VJH1_NAUCC.
- O-acetylcarnitine [peroxisome] -> O-acetylcarnitine [cytoplasm]. acetylcarnitine transport, no gene assigned.
- (R)-carnitine [mitochondrion] + O-acetylcarnitine [cytoplasm] -> (R)-carnitine [cytoplasm] + O-acetylcarnitine [mitochondrion]. carnithine-acetylcarnithine carrier, encoded by G0VA38_NAUCC.
- (R)-carnitine [cytoplasm] -> (R)-carnitine [peroxisome]. carnitine transport, no gene assigned.
- (R)-carnitine [cytoplasm] + O-acetylcarnitine [peroxisome] -> (R)-carnitine [peroxisome] + O-acetylcarnitine [cytoplasm]. carnitine-acetylcarnitine carrier, no gene assigned.
- O-acetylcarnitine [cytoplasm] -> O-acetylcarnitine [mitochondrion]. O-acetylcarnintine transport into mitochondria, encoded by G0VA38_NAUCC.
- (R)-carnitine [cytoplasm] -> (R)-carnitine [extracellular]. L-carnitine transport (reversible), encoded by G0VJS2_NAUCC.
- (R)-carnitine [extracellular] -> (R)-carnitine [cytoplasm]. L-carnitine transport, encoded by G0VJS2_NAUCC.
- ADP [cytoplasm] -> ADP [nucleus]. ADP transport, no gene assigned.
- ADP [cytoplasm] -> ADP [endoplasmic reticulum]. ADP transport, no gene assigned.
- AMP [nucleus] -> AMP [cytoplasm]. AMP transport, no gene assigned.
- ATP [cytoplasm] -> ATP [nucleus]. ATP diffusion, no gene assigned.
- ATP [cytoplasm] -> ATP [endoplasmic reticulum]. ATP transport, no gene assigned.
- CO2 + H2O -> bicarbonate + H+ in the mitochondrion. bicarbonate formation, no gene assigned.
- bicarbonate + H+ -> CO2 + H2O in the mitochondrion. bicarbonate formation (reversible), no gene assigned.
- CO2 + H2O -> bicarbonate + H+ in the nucleus. bicarbonate formation, no gene assigned.
- bicarbonate + H+ -> CO2 + H2O in the nucleus. bicarbonate formation (reversible), no gene assigned.
- bicarbonate [nucleus] -> bicarbonate [cytoplasm]. bicarbonate transport (reversible), no gene assigned.
- bicarbonate [cytoplasm] -> bicarbonate [nucleus]. bicarbonate transport, no gene assigned.
- ATP + bicarbonate + L-threonine -> diphosphate + H2O + L-Threonylcarbamoyladenylate in the cytoplasm. ATP:L-threonyl,bicarbonate adenylyltransferase (EC 2.7.7.87), encoded by G0VD54_NAUCC. NOTES: added after new annotation (PR #142)
- bicarbonate + H+ + 1.382e-10 prot_G0VHH2 -> CO2 + H2O in the cytoplasm. bicarbonate formation (reversible) (No1), encoded by G0VHH2_NAUCC.
- CO2 + H2O -> bicarbonate + H+ in the extracellular. bicarbonate formation, no gene assigned.
- bicarbonate + H+ -> CO2 + H2O in the extracellular. bicarbonate formation (reversible), no gene assigned.
- chorismate -> 4-hydroxybenzoate + pyruvate in the cytoplasm. chorismate pyruvate lyase, no gene assigned.
- CMP + H2O -> cytosine + ribose-5-phosphate in the cytoplasm. CMP nucleosidase, no gene assigned.
- CO2 [cytoplasm] -> CO2 [endoplasmic reticulum]. CO2 transport, no gene assigned.
- CO2 [nucleus] -> CO2 [cytoplasm]. CO2 transport, no gene assigned.
- CO2 [cytoplasm] -> CO2 [peroxisome]. CO2 transport, no gene assigned.
- CO2 [cytoplasm] -> CO2 [mitochondrion]. CO2 transport, no gene assigned.
- CO2 [cytoplasm] -> CO2 [extracellular]. CO2 transport, no gene assigned.
- CoA [cytoplasm] -> CoA [endoplasmic reticulum]. coenzyme A transport, no gene assigned.
- CoA [cytoplasm] -> CoA [nucleus]. coenzyme A transport, no gene assigned.
- CoA [peroxisome] -> CoA [cytoplasm]. coenzyme A transport, no gene assigned.
- ATP + CMP -> ADP + CDP in the cytoplasm. cytidylate kinase (CMP), no gene assigned.
- CDP [cytoplasm] -> CDP [nucleus]. CDP transport, no gene assigned.
- CDP [nucleus] -> CDP [cytoplasm]. CDP transport (reversible), no gene assigned.
- CDP [cytoplasm] -> CDP [endoplasmic reticulum membrane]. CDP transport, cytoplasm-ER membrane, no gene assigned.
- CDP [endoplasmic reticulum membrane] -> CDP [cytoplasm]. CDP transport, cytoplasm-ER membrane (reversible), no gene assigned.
- ATP + H+ + H2O -> ammonium + ITP in the cytoplasm. ATP deamination, no gene assigned.
- ADP + H+ + H2O -> ammonium + IDP in the cytoplasm. ADP deamination, no gene assigned.
- 2'-deoxyadenosine [extracellular] -> 2'-deoxyadenosine [cytoplasm]. deoxyadenosine transport, no gene assigned.
- deoxycytidine [extracellular] -> deoxycytidine [cytoplasm]. deoxycytidine transport, no gene assigned.
- 2'-deoxyguanosine [extracellular] -> 2'-deoxyguanosine [cytoplasm]. deoxyguanosine transport, no gene assigned.
- 2'-deoxyinosine [extracellular] -> 2'-deoxyinosine [cytoplasm]. deoxyinosine transport, no gene assigned.
- 2'-deoxyuridine [extracellular] -> 2'-deoxyuridine [cytoplasm]. deoxyuridine transport, encoded by G0VET2_NAUCC or G0V996_NAUCC or G0V7Y1_NAUCC.
- 2'-deoxyuridine + ATP -> ADP + dUMP + H+ in the cytoplasm. deoxyuridine kinase (ATP:deoxyuridine), no gene assigned.
- dUMP [cytoplasm] -> dUMP [nucleus]. dUMP transport, no gene assigned.
- dUMP [nucleus] -> dUMP [cytoplasm]. dUMP transport (reversible), no gene assigned.
- 3'-dephospho-CoA + ATP -> ADP + CoA + H+ in the cytoplasm. dephospho-CoA kinase, no gene assigned.
- 7,8-dihydroneopterin 3'-triphosphate + H2O -> 7,8-dihydroneopterin 3'-phosphate + diphosphate + H+ in the cytoplasm. dihydroneopterin triphosphate pyrophosphatase, no gene assigned.
- 7,8-dihydroneopterin 3'-phosphate + H2O + 7.2527e-08 prot_G0V9Q7 -> 7,8-dihydroneopterin + phosphate in the cytoplasm. dihydroneopterin monophosphate dephosphorylase (No1), encoded by G0V9Q7_NAUCC.
- 7,8-dihydroneopterin [cytoplasm] -> 7,8-dihydroneopterin [mitochondrion]. dhnpt transport, no gene assigned.
- 7,8-dihydroneopterin [mitochondrion] -> 7,8-dihydroneopterin [cytoplasm]. dhnpt transport (reversible), no gene assigned.
- diphosphate [cytoplasm] -> diphosphate [peroxisome]. diphosphate transport, no gene assigned.
- ATP + FMN + H+ -> diphosphate + FAD in the mitochondrion. FMN adenylyltransferase, encoded by G0VK53_NAUCC.
- formate [mitochondrion] -> formate [cytoplasm]. formate transport, no gene assigned.
- formate [cytoplasm] -> formate [extracellular]. formate transport (reversible), encoded by NCAS0C03600 or G0VIF1_NAUCC or NCAS0B06480.
- formate [extracellular] -> formate [cytoplasm]. formate transport, encoded by NCAS0C03600 or G0VIF1_NAUCC or NCAS0B06480.
- ATP + D-fructose 1-phosphate -> ADP + D-fructose 1,6-bisphosphate + H+ in the cytoplasm. fructose-1-phosphate kinase, no gene assigned.
- GDP [Golgi] -> GDP [cytoplasm]. GDP transport, no gene assigned.
- GDP [cytoplasm] -> GDP [nucleus]. GDP transport, no gene assigned.
- guanosine [extracellular] -> guanosine [cytoplasm]. guanosine transport, no gene assigned.
- ATP + guanosine -> ADP + GMP + H+ in the cytoplasm. guanosine kinase, no gene assigned.
- guanosine [cytoplasm] -> guanosine [mitochondrion]. guanosine transport, no gene assigned.
- H+ [extracellular] -> H+ [cytoplasm]. H+ diffusion, no gene assigned.
- H+ [cytoplasm] -> H+ [endoplasmic reticulum]. H+ diffusion, no gene assigned.
- H+ [cytoplasm] -> H+ [Golgi]. H+ diffusion, no gene assigned.
- H+ [cytoplasm] -> H+ [lipid particle]. H+ diffusion, no gene assigned.
- H+ [cytoplasm] -> H+ [nucleus]. H+ diffusion, no gene assigned.
- H+ [cytoplasm] -> H+ [peroxisome]. H+ diffusion, no gene assigned.
- H+ [cytoplasm] -> H+ [vacuole]. H+ diffusion, no gene assigned.
- hydrogen peroxide [cytoplasm] -> hydrogen peroxide [nucleus]. hydrogen peroxide transport, no gene assigned.
- inosine [extracellular] -> inosine [cytoplasm]. inosine transport, no gene assigned.
- ATP + inosine -> ADP + H+ + IMP in the cytoplasm. insosine kinase, no gene assigned.
- 1-pyrroline-3-hydroxy-5-carboxylic acid + H+ + H2O -> L-4-hydroxyglutamic semialdehyde in the mitochondrion. L-1-pyrroline-3-hydroxy-5-carboxylate spontaneous conversion to L-4-hydroxyglutamate semialdehyde, no gene assigned.
- H+ + L-2-amino-3-oxobutanoate -> aminoacetone + CO2 in the cytoplasm. L-2-amino-3-oxobutanoate decarboxylation (spontaneous), no gene assigned.
- (R)-carnitine [mitochondrion] -> (R)-carnitine [cytoplasm]. L-carnitine transport, encoded by G0VA38_NAUCC.
- L-isoleucine [mitochondrion] -> L-isoleucine [cytoplasm]. L-isoleucine transport, no gene assigned.
- H+ [vacuole] + L-isoleucine [cytoplasm] -> H+ [cytoplasm] + L-isoleucine [vacuole]. L-isoleucine transport, encoded by G0VE77_NAUCC.
- H+ [cytoplasm] + L-isoleucine [cytoplasm] -> H+ [extracellular] + L-isoleucine [extracellular]. L-isoleucine transport (reversible), encoded by G0V721_NAUCC or G0V7K2_NAUCC or G0VJY7_NAUCC or G0V566_NAUCC or G0VAE4_NAUCC or NCAS0B08580 or G0V828_NAUCC.
- H+ [extracellular] + L-isoleucine [extracellular] -> H+ [cytoplasm] + L-isoleucine [cytoplasm]. L-isoleucine transport, encoded by G0V721_NAUCC or G0V7K2_NAUCC or G0VJY7_NAUCC or G0V566_NAUCC or G0VAE4_NAUCC or NCAS0B08580 or G0V828_NAUCC.
- NADPH [cytoplasm] -> NADPH [endoplasmic reticulum]. NADPH transport, no gene assigned.
- ammonium [cytoplasm] -> ammonium [mitochondrion]. NH3 transport, no gene assigned.
- NMN [extracellular] -> NMN [cytoplasm]. NMN transport, no gene assigned.
- NMN [cytoplasm] -> NMN [nucleus]. NMN transport, no gene assigned.
- NMN [nucleus] -> NMN [cytoplasm]. NMN transport (reversible), no gene assigned.
- NMN [cytoplasm] -> NMN [peroxisome]. NMN transport, no gene assigned.
- NMN [peroxisome] -> NMN [cytoplasm]. NMN transport (reversible), no gene assigned.
- oxygen [cytoplasm] -> oxygen [endoplasmic reticulum]. O2 transport, no gene assigned.
- oxygen [cytoplasm] -> oxygen [mitochondrion]. O2 transport, no gene assigned.
- oxygen [extracellular] -> oxygen [cytoplasm]. O2 transport, no gene assigned.
- oxygen [cytoplasm] -> oxygen [peroxisome]. O2 transport, no gene assigned.
- phosphate [cytoplasm] -> phosphate [vacuole]. phosphate transport, encoded by G0VKE9_NAUCC or G0VAR1_NAUCC or G0V6C9_NAUCC.
- diphosphate [cytoplasm] -> diphosphate [mitochondrion]. pyrophosphate transport, no gene assigned.
- riboflavin [extracellular] -> riboflavin [cytoplasm]. riboflavin transport, encoded by G0VB45_NAUCC.
- riboflavin [cytoplasm] -> riboflavin [mitochondrion]. riboflavin transport, no gene assigned.
- D-ribose [extracellular] -> D-ribose [cytoplasm]. ribose transporter, encoded by NCAS0H01880 or NCAS0E00160 or NCAS0I03210 or NCAS0F00120 or NCAS0H03600 or G0VJ21_NAUCC or NCAS0J00120 or NCAS0J00170 or NCAS0I03210 or NCAS0E03210 or NCAS0A08630 or NCAS0I03160 or NCAS0C02990 or NCAS0I03210.
- ATP + TMP -> ADP + TDP in the cytoplasm. thiamine-phosphate kinase, no gene assigned.
- TDP [cytoplasm] -> TDP [mitochondrion]. thiamine diphosphate transport, encoded by G0VFB5_NAUCC.
- H2O [cytoplasm] -> H2O [endoplasmic reticulum]. water diffusion, encoded by G0VJH1_NAUCC.
- H2O [cytoplasm] -> H2O [Golgi]. water diffusion, no gene assigned.
- H2O [cytoplasm] -> H2O [mitochondrion]. water diffusion, no gene assigned.
- H2O [cytoplasm] -> H2O [nucleus]. water diffusion, no gene assigned.
- H2O [cytoplasm] -> H2O [peroxisome]. water diffusion, no gene assigned.
- H2O [cytoplasm] -> H2O [vacuole]. water diffusion, no gene assigned.
- xanthosine [extracellular] -> xanthosine [cytoplasm]. xanthosine transport, no gene assigned.
- CoA [cytoplasm] -> CoA [lipid particle]. coenzyme A: cytoplasm to LP, no gene assigned.
- H+ [cytoplasm] -> H+ [mitochondrion]. proton leak, no gene assigned.
- H+ [cytoplasm] -> H+ [endoplasmic reticulum membrane]. H+ transport, cytoplasm-ER membrane, no gene assigned.
- H2O [cytoplasm] -> H2O [endoplasmic reticulum membrane]. H2O transport, cytoplasm-ER membrane, encoded by G0VJH1_NAUCC.
- CO2 [cytoplasm] -> CO2 [endoplasmic reticulum membrane]. CO2 transport, cytoplasm-ER membrane, no gene assigned.
- CoA [cytoplasm] -> CoA [endoplasmic reticulum membrane]. coenzyme A transport, cytoplasm-ER membrane, no gene assigned.
- NADPH [cytoplasm] -> NADPH [endoplasmic reticulum membrane]. NADPH transport, cytoplasm-ER membrane, no gene assigned.
- oxygen [cytoplasm] -> oxygen [endoplasmic reticulum membrane]. O2 transport, cytoplasm-ER membrane, no gene assigned.
- NADH [cytoplasm] -> NADH [endoplasmic reticulum membrane]. NADH transport, cytoplasm-ER membrane, no gene assigned.
- NAD [cytoplasm] -> NAD [endoplasmic reticulum membrane]. NAD transport, cytoplasm-ER membrane, no gene assigned.
- diphosphate [cytoplasm] -> diphosphate [endoplasmic reticulum membrane]. diphosphate transport, cytoplasm-ER membrane, no gene assigned.
- phosphate [cytoplasm] -> phosphate [endoplasmic reticulum membrane]. phosphate transport, cytoplasm-ER membrane, no gene assigned.
- CMP [cytoplasm] -> CMP [endoplasmic reticulum membrane]. CMP transport, cytoplasm-ER membrane, no gene assigned.
- ATP [cytoplasm] -> ATP [endoplasmic reticulum membrane]. ATP transport, cytoplasm-ER membrane, no gene assigned.
- AMP [cytoplasm] -> AMP [endoplasmic reticulum membrane]. AMP transport, cytoplasm-ER membrane, no gene assigned.
- NADPH [cytoplasm] -> NADPH [lipid particle]. NADPH transport, cytoplasm-lipid particle, no gene assigned.
- ATP [cytoplasm] -> ATP [lipid particle]. ATP transport, cytoplasm-lipid particle, no gene assigned.
- AMP [cytoplasm] -> AMP [lipid particle]. AMP transport, cytoplasm-lipid particle, no gene assigned.
- diphosphate [cytoplasm] -> diphosphate [lipid particle]. diphosphate transport, cytoplasm-lipid particle, no gene assigned.
- H2O [cytoplasm] -> H2O [lipid particle]. H2O transport, cytoplasm-lipid particle, no gene assigned.
- ATP [cytoplasm] -> ATP [cell envelope]. ATP transport, cytoplasm-cell envelope, no gene assigned.
- ADP [cytoplasm] -> ADP [cell envelope]. ADP transport, cytoplasm-cell envelope, no gene assigned.
- H+ [cytoplasm] -> H+ [cell envelope]. H+ transport, cytoplasm-cell envelope, no gene assigned.
- H2O [cytoplasm] -> H2O [cell envelope]. H2O transport, cytoplasm-cell envelope, encoded by G0VJH1_NAUCC.
- phosphate [cytoplasm] -> phosphate [cell envelope]. phosphate transport, cytoplasm-cell envelope, encoded by G0VKE9_NAUCC or G0VAR1_NAUCC or G0V6C9_NAUCC or NCAS0C00270 or NCAS0C00270.
- H2O [cytoplasm] -> H2O [vacuolar membrane]. H2O transport, cytoplasm-vacuolar membrane, no gene assigned.
- phosphate [cytoplasm] -> phosphate [vacuolar membrane]. phosphate transport, cytoplasm-vacuolar membrane, encoded by G0VKE9_NAUCC or G0VAR1_NAUCC or G0V6C9_NAUCC.
- H+ [cytoplasm] -> H+ [vacuolar membrane]. H+ transport, cytoplasm-vacuolar membrane, no gene assigned.
- ATP [cytoplasm] -> ATP [vacuolar membrane]. ATP transport, cytoplasm-vacuolar membrane, no gene assigned.
- ADP [cytoplasm] -> ADP [vacuolar membrane]. ADP transport, cytoplasm-vacuolar membrane, no gene assigned.
- CO2 [cytoplasm] -> CO2 [vacuolar membrane]. carbon dioxide transport, cytoplasm-vacuolar membrane, no gene assigned.
- H2O [cytoplasm] -> H2O [Golgi membrane]. H2O transport, cytoplasm-Golgi membrane, no gene assigned.
- phosphate [cytoplasm] -> phosphate [Golgi membrane]. phosphate transport, cytoplasm-Golgi membrane, no gene assigned.
- H+ [cytoplasm] -> H+ [Golgi membrane]. H+ transport, cytoplasm-Golgi membrane, no gene assigned.
- CO2 [cytoplasm] -> CO2 [Golgi membrane]. carbon dioxide transport, cytoplasm-Golgi membrane, no gene assigned.
- ATP [cytoplasm] -> ATP [Golgi membrane]. ATP transport, cytoplasm-Golgi membrane, no gene assigned.
- ADP [cytoplasm] -> ADP [Golgi membrane]. ADP transport, cytoplasm-Golgi membrane, no gene assigned.
- H2O [cytoplasm] -> H2O [mitochondrial membrane]. H2O transport, cytoplasm-mitochondrial membrane, no gene assigned.
- CO2 [cytoplasm] -> CO2 [mitochondrial membrane]. carbon dioxide transport, cytoplasm-mitochondrial membrane, no gene assigned.
- CoA [mitochondrial membrane] -> CoA [cytoplasm]. coenzyme A transport, mitochondrial membrane-cytoplasm, encoded by G0VGF7_NAUCC.
- phosphate [endoplasmic reticulum] -> phosphate [endoplasmic reticulum membrane]. phosphate transport, ER-ER membrane, no gene assigned.
- H+ [mitochondrion] -> H+ [mitochondrial membrane]. H+ transport, mitochondrion-mitochondrial membrane, no gene assigned.
- CMP [mitochondrion] -> CMP [mitochondrial membrane]. CMP transport, mitochondrion-mitochondrial membrane, encoded by G0VBH2_NAUCC.
- phosphate [mitochondrion] -> phosphate [mitochondrial membrane]. phosphate transport, mitochondrion-mitochondrial membrane, encoded by G0VFW3_NAUCC or G0V8J8_NAUCC or G0V622_NAUCC.
- diphosphate [mitochondrion] -> diphosphate [mitochondrial membrane]. diphosphate transport, mitochondrion-mitochondrial membrane, no gene assigned.
- ATP + H2O -> ADP + H+ + phosphate in the cytoplasm. non-growth associated maintenance reaction, no gene assigned.
- phytosphingosine [endoplasmic reticulum] -> 0.317513 long-chain base backbone [endoplasmic reticulum] + 0.284483 C18:0 chain [cytoplasm]. phytosphingosine [endoplasmic reticulum] SLIME rxn, no gene assigned. NOTES: pseudo-reaction part of the SLIMEr formalism (PR #112); units in mg/gDWh
- long-chain base backbone [endoplasmic reticulum] -> long-chain base backbone [cytoplasm]. long-chain base transport, no gene assigned. NOTES: pseudo-reaction part of the SLIMEr formalism (PR #112); units in mg/gDWh
- phytosphingosine 1-phosphate [endoplasmic reticulum] -> 0.397493 long-chain base phosphate backbone [endoplasmic reticulum] + 0.284483 C18:0 chain [cytoplasm]. phytosphingosine 1-phosphate [endoplasmic reticulum] SLIME rxn, no gene assigned. NOTES: pseudo-reaction part of the SLIMEr formalism (PR #112); units in mg/gDWh
- long-chain base phosphate backbone [endoplasmic reticulum] -> long-chain base phosphate backbone [cytoplasm]. long-chain base phosphate transport, no gene assigned. NOTES: pseudo-reaction part of the SLIMEr formalism (PR #112); units in mg/gDWh
- sphinganine [endoplasmic reticulum] -> 0.302521 long-chain base backbone [endoplasmic reticulum] + 0.284483 C18:0 chain [cytoplasm]. sphinganine [endoplasmic reticulum] SLIME rxn, no gene assigned. NOTES: pseudo-reaction part of the SLIMEr formalism (PR #112); units in mg/gDWh
- sphinganine 1-phosphate [endoplasmic reticulum] -> 0.380485 long-chain base phosphate backbone [endoplasmic reticulum] + 0.284483 C18:0 chain [cytoplasm]. sphinganine 1-phosphate [endoplasmic reticulum] SLIME rxn, no gene assigned. NOTES: pseudo-reaction part of the SLIMEr formalism (PR #112); units in mg/gDWh
- phosphatidylglycerol (1-16:0, 2-16:1) [mitochondrial membrane] -> 0.720965 phosphatidylglycerol backbone [mitochondrial membrane] + 0.256429 C16:0 chain [cytoplasm] + 0.254413 C16:1 chain [cytoplasm]. phosphatidylglycerol (1-16:0, 2-16:1) [mitochondrial membrane] SLIME rxn, no gene assigned. NOTES: pseudo-reaction part of the SLIMEr formalism (PR #112); units in mg/gDWh